Riboflavin biosynthesis in Bradyrhizobium archetypum

Class: Cofactor biosynthesis. Proteins placed by automatic annotation (unreviewed entries).

Sub-pathway: 2-hydroxy-3-oxobutyl phosphate from D-ribulose 5-phosphate
Step 1 of 1: 3,4-dihydroxy-2-butanone-4-phosphate synthase (EC 4.1.99.12). Genes: ribB (HCN50_04020, A0A7Y4H0L4)
  D-ribulose 5-phosphate = (2S)-2-hydroxy-3-oxobutyl phosphate + formate + H(+) [RHEA:18457]

Sub-pathway: 5-amino-6-(D-ribitylamino)uracil from GTP
Step 2 of 4: diaminohydroxyphosphoribosylaminopyrimidine deaminase (EC 3.5.4.26); 5-amino-6-(5-phosphoribosylamino)uracil reductase (EC 1.1.1.193). Genes: ribD (HCN50_24555, A0A7Y4M3Y7)
  2,5-diamino-6-hydroxy-4-(5-phosphoribosylamino)-pyrimidine + H2O + H(+) = 5-amino-6-(5-phospho-D-ribosylamino)uracil + NH4(+) [RHEA:21868]
  5-amino-6-(5-phospho-D-ribitylamino)uracil + NADP(+) = 5-amino-6-(5-phospho-D-ribosylamino)uracil + NADPH + H(+) [RHEA:17845]

Sub-pathway: riboflavin from 2-hydroxy-3-oxobutyl phosphate and 5-amino-6-(D-ribitylamino)uracil
Step 1 of 2: 6,7-dimethyl-8-ribityllumazine synthase (EC 2.5.1.78). Genes: ribH (HCN50_24565, A0A7Y4H8N6), ribH (HCN50_13200, A0A7Y4M291)
  (2S)-2-hydroxy-3-oxobutyl phosphate + 5-amino-6-(D-ribitylamino)uracil = 6,7-dimethyl-8-(1-D-ribityl)lumazine + phosphate + 2 H2O + H(+) [RHEA:26152]

Not placed at a step:
Other members. Genes: HCN50_15440 (A0A7Y4M2B3)
